Organism: Brassica rapa ssp. Pekinensis
Source: ChinesecabbageCyc enzyme list, placed on PMN pathways by enzyme name (computationally predicted pathway/genome database)

Reaction steps:
1. UDP-α-D-glucuronate => UDP-α-D-galacturonate (EC 5.1.3.6)
   enzyme: UDP-glucuronate 4-epimerase, encoded by BRAA03G023830.3.5C, BRAA03G041380.3.5C, BRAA09G027380.3.5C, BRAA03G056810.3.5C, BRAA01G007330.3.5C, BRAA01G012190.3.5C, BRAA07G009460.3.5C, BRAA01G031070.3.5C, BRAA02G022350.3.5C, BRAA02G022460.3.5C, BRAA02G029060.3.5C, BRAA09G000810.3.5C

Genes (12): BRAA03G023830.3.5C, BRAA03G041380.3.5C, BRAA09G027380.3.5C, BRAA03G056810.3.5C, BRAA01G007330.3.5C, BRAA01G012190.3.5C, BRAA07G009460.3.5C, BRAA01G031070.3.5C, BRAA02G022350.3.5C, BRAA02G022460.3.5C, BRAA02G029060.3.5C, BRAA09G000810.3.5C

Pathway name: UDP-α-D-galacturonate biosynthesis I (from UDP-D-glucuronate)

Identifier: PWY-4861
Synonyms: UDP-galacturonic acid biosynthesis; UDP-GalA biosynthesis; UDP-D-galacturonate biosynthesis I (from UDP-D-glucuronate)
Pathway class: UDP-sugar Biosynthesis
Part of: UDP-sugars interconversion
Evidence in the reference record: computational

Summary (from the reference record of this pathway):
General Information: Galacturonate (GalA) is a major sugar residue of plant polysaccharides and a minor component of some plant arabinogalactan proteins [PMID 8727785]. GalA is also found in various cell-surface polysaccharides of different Gram-negative and Gram-positive bacteria (for review, see [PMID 15563616]). The incorporation of GalA into those polysaccharides is performed by transfer of the GalA residue from its activated nucleotide-sugar form: UDP-α-D-galacturonate (UDP-GalA). This nucleotide sugar is formed through the conversion of UDP-α-D-glucuronate (UDP-GlcA) to UDP-GalA by a nucleotide-sugar 4-epimerase. For some plants, the UDP-α-D-glucuronate biosynthesis (from myo-inositol) leading to the formation of UDP-GlcA from myo-inositol was shown to be a major source of UDP-GalA. However, myo-inositol is not always a quantitatively important source of carbon for cell wall uronide and pentose units.
